A KEGG organism pathway
Organism: Desulfurella acetivorans (Prokaryotes > Bacteria > Campylobacterota > Desulfurella)
Genes are placed on KEGG's reference pathway by orthology. The organism may not use every step.

Reaction sequence 1 (genes listed for only part of it)
1. UDP-N-acetyl-alpha-D-glucosamine => UDP-3-O-(3-hydroxytetradecanoyl)-N-acetylglucosamine. Reaction R04567. No gene is listed for this step.
2. UDP-3-O-(3-hydroxytetradecanoyl)-N-acetylglucosamine => UDP-3-O-(3-hydroxytetradecanoyl)-D-glucosamine. UDP-3-O-(3-hydroxytetradecanoyl)-N-acetylglucosamine + H2O <=> UDP-3-O-(3-hydroxytetradecanoyl)-D-glucosamine + Acetate (R04587, EC 3.5.1.108). Catalysed by UDP-3-O-[3-hydroxymyristoyl] N-acetylglucosamine deacetylase: lpxC (DESACE_03195).
3. UDP-3-O-(3-hydroxytetradecanoyl)-D-glucosamine => UDP-2,3-bis(3-hydroxytetradecanoyl)glucosamine. UDP-3-O-(3-hydroxytetradecanoyl)-D-glucosamine + (3R)-3-Hydroxytetradecanoyl-[acyl-carrier protein] <=> UDP-2,3-bis(3-hydroxytetradecanoyl)glucosamine + Acyl-carrier protein (R04550, EC 2.3.1.191). Catalysed by UDP-3-O-[3-hydroxymyristoyl] glucosamine N-acyltransferase: DESACE_02410.
4. UDP-2,3-bis(3-hydroxytetradecanoyl)glucosamine => Lipid X. UDP-2,3-bis(3-hydroxytetradecanoyl)glucosamine + H2O <=> UMP + Lipid X (R04549, EC 3.6.1.54). Catalysed by UDP-2,3-diacylglucosamine hydrolase: DESACE_04620.
5. UDP-2,3-bis(3-hydroxytetradecanoyl)glucosamine + Lipid X => Lipid A disaccharide. UDP-2,3-bis(3-hydroxytetradecanoyl)glucosamine + Lipid X <=> UDP + Lipid A disaccharide (R04606, EC 2.4.1.182). Catalysed by lipid-A-disaccharide synthase: DESACE_02420.
6. Lipid A disaccharide => 2,3,2'3'-Tetrakis(3-hydroxytetradecanoyl)-D-glucosaminyl-1,6-beta-D-glucosamine 1,4'-bisphosphate. ATP + Lipid A disaccharide <=> ADP + 2,3,2'3'-Tetrakis(3-hydroxytetradecanoyl)-D-glucosaminyl-1,6-beta-D-glucosamine 1,4'-bisphosphate (R04657, EC 2.7.1.130). Catalysed by tetraacyldisaccharide 4'-kinase: DESACE_02430.
7. 2,3,2'3'-Tetrakis(3-hydroxytetradecanoyl)-D-glucosaminyl-1,6-beta-D-glucosamine 1,4'-bisphosphate => 3-Deoxy-D-manno-octulosonyl-lipid IV(A). Reaction R04658. No gene is listed for this step.
8. 3-Deoxy-D-manno-octulosonyl-lipid IV(A) => KDO2-lipid IVA. Reaction R05074. No gene is listed for this step.
9. KDO2-lipid IVA => Lauroyl-KDO2-lipid IV(A). Dodecanoyl-[acyl-carrier protein] + KDO2-lipid IVA <=> Lauroyl-KDO2-lipid IV(A) + Acyl-carrier protein (R05146, EC 2.3.1.241). Catalysed by Kdo2-lipid IVA lauroyltransferase/acyltransferase: DESACE_08420.
10. Lauroyl-KDO2-lipid IV(A) => KDO2-lipid A. Reaction R05075. No gene is listed for this step.

Further reactions
Lipid IVB => Deacyl-lipid IVB. Lipid IVB + H2O <=> Deacyl-lipid IVB + (R)-3-Hydroxymyristic acid (R12198, EC 3.1.1.-). Catalysed by lipid A 3-O-deacylase: DESACE_07030.
2,3,2'3'-Tetrakis(3-hydroxytetradecanoyl)-D-glucosaminyl-1,6-beta-D-glucosamine 1,4'-bisphosphate => Deacyl-lipid IVA. 2,3,2'3'-Tetrakis(3-hydroxytetradecanoyl)-D-glucosaminyl-1,6-beta-D-glucosamine 1,4'-bisphosphate + H2O <=> Deacyl-lipid IVA + (R)-3-Hydroxymyristic acid (R12199, EC 3.1.1.-). Catalysed by lipid A 3-O-deacylase: DESACE_07030.
D-Arabinose 5-phosphate => 3-Deoxy-D-manno-octulosonate 8-phosphate. 3-Deoxy-D-manno-octulosonate 8-phosphate + Orthophosphate <=> Phosphoenolpyruvate + D-Arabinose 5-phosphate + H2O (R03254, EC 2.5.1.55). Catalysed by 2-dehydro-3-deoxyphosphooctonate aldolase (KDO 8-P synthase): DESACE_08230.
3-Deoxy-D-manno-octulosonate 8-phosphate => 3-Deoxy-D-manno-octulosonate. 3-Deoxy-D-manno-octulosonate 8-phosphate + H2O <=> 3-Deoxy-D-manno-octulosonate + Orthophosphate (R03350, EC 3.1.3.45). Catalysed by 3-deoxy-D-manno-octulosonate 8-phosphate phosphatase (KDO 8-P phosphatase): DESACE_01595.
3-Deoxy-D-manno-octulosonate => CMP-3-deoxy-D-manno-octulosonate. CTP + 3-Deoxy-D-manno-octulosonate <=> Diphosphate + CMP-3-deoxy-D-manno-octulosonate (R03351, EC 2.7.7.38). Catalysed by 3-deoxy-manno-octulosonate cytidylyltransferase (CMP-KDO synthetase): DESACE_06070.
Sedoheptulose 7-phosphate <=> D-glycero-beta-D-manno-Heptose 7-phosphate (R05645, EC 5.3.1.28). Catalysed by D-sedoheptulose 7-phosphate isomerase: DESACE_05690.
D-glycero-beta-D-manno-Heptose 7-phosphate => D-glycero-beta-D-manno-Heptose 1,7-bisphosphate. ATP + D-glycero-beta-D-manno-Heptose 7-phosphate <=> ADP + D-glycero-beta-D-manno-Heptose 1,7-bisphosphate (R05646, EC 2.7.1.167). Catalysed by D-glycero-beta-D-manno-heptose-7-phosphate kinase: DESACE_06065.
D-glycero-beta-D-manno-Heptose 1,7-bisphosphate => D-glycero-beta-D-manno-Heptose 1-phosphate. D-glycero-beta-D-manno-Heptose 1,7-bisphosphate + H2O <=> D-glycero-beta-D-manno-Heptose 1-phosphate + Orthophosphate (R05647, EC 3.1.3.82). Catalysed by D-glycero-D-manno-heptose 1,7-bisphosphate phosphatase: DESACE_08415.
D-glycero-beta-D-manno-Heptose 1-phosphate => ADP-D-glycero-beta-D-manno-heptose. ATP + D-glycero-beta-D-manno-Heptose 1-phosphate <=> Diphosphate + ADP-D-glycero-beta-D-manno-heptose (R05644, EC 2.7.7.70). Catalysed by D-glycero-beta-D-manno-heptose 1-phosphate adenylyltransferase: DESACE_05695.
ADP-D-glycero-beta-D-manno-heptose <=> ADP-L-glycero-beta-D-manno-heptose (R05176, EC 5.1.3.20). Catalysed by ADP-L-glycero-D-manno-heptose 6-epimerase: DESACE_08340.
Sedoheptulose 7-phosphate <=> D-glycero-alpha-D-manno-Heptose 7-phosphate (R09769, EC 5.3.1.28). Catalysed by D-sedoheptulose 7-phosphate isomerase: DESACE_05690.
D-glycero-alpha-D-manno-Heptose 1,7-bisphosphate => D-glycero-alpha-D-manno-Heptose 1-phosphate. D-glycero-alpha-D-manno-Heptose 1,7-bisphosphate + H2O <=> D-glycero-alpha-D-manno-Heptose 1-phosphate + Orthophosphate (R09771, EC 3.1.3.83). Catalysed by D-glycero-D-manno-heptose 1,7-bisphosphate phosphatase: DESACE_08415.
Octadecanoyl-[acyl-carrier protein] + H. pylori KDO2-lipid IVA <=> Stearoyl-KDO2-lipid IVA + Acyl-carrier protein (R12193, EC 2.3.1.-). Catalysed by Kdo2-lipid IVA lauroyltransferase/acyltransferase: DESACE_08420.
D-Arabinose 5-phosphate <=> D-Ribulose 5-phosphate (R01530, EC 5.3.1.13). Catalysed by arabinose-5-phosphate isomerase: DESACE_01600.

Other genes on the map
DESACE_05455: hypothetical protein [K02843; EC 2.4.99.24]
DESACE_05460: hypothetical protein [K02843; EC 2.4.99.24]
DESACE_05715: hypothetical protein [K02844; EC 2.4.1.-]
DESACE_00200: hypothetical protein [K02847; EC 2.4.99.26]

The pathway described above: Lipopolysaccharide biosynthesis - Desulfurella acetivorans
KEGG pathway dav00540
Class: Metabolism > Glycan biosynthesis and metabolism
